A KEGG organism pathway
Organism: Psychroserpens sp. NJDZ02 (Prokaryotes > Bacteria > Bacteroidota > Psychroserpens)
Projected from a reference pathway through KEGG orthologs, so not all of it need apply to this organism.

Interactions and regulation (reference wiring, genes placed by orthology):
* Key: -> activation, -| inhibition, => induced expression, =| repressed expression, --- binding, -+- dissociation, ..> indirect effect, -/- lost interaction, ... state change.
* E9099_14860 [iscS] -> E9099_17175 [TST]
* E9099_14860 [iscS] -> moeB

Genes:
* E9099_14860: cysteine desulfurase [K04487; EC 2.8.1.7]
* E9099_17175: sulfurtransferase [K01011; EC 2.8.1.1, 2.8.1.2]
* mnmA (E9099_01630): tRNA 2-thiouridine(34) synthase MnmA [K00566; EC 2.8.1.13]
* moeB (E9099_16600): molybdopterin-synthase adenylyltransferase MoeB [K21147; EC 2.7.7.80, 2.7.7.-, 2.8.1.11, 2.8.1.-]
* thiS (E9099_16635): sulfur carrier protein ThiS [K03154]

The pathway described above: Sulfur relay system - Psychroserpens sp. NJDZ02
KEGG pathway psyn04122
Class: Genetic Information Processing > Folding, sorting and degradation
